Pathway: Valine, leucine and isoleucine biosynthesis - Aeromonas hydrophila MX16A
KEGG pathway aaj00290
Organism: Aeromonas hydrophila MX16A (Prokaryotes > Bacteria > other Gammaproteobacteria > Aeromonas)
Genes are placed on KEGG's reference pathway by orthology. The organism may not use every step.
Class: Metabolism > Amino acid metabolism

[Leucine biosynthesis, 2-oxoisovalerate => 2-oxoisocaproate (module M00432, complete in this genome)]
Step 1: 3-Methyl-2-oxobutanoic acid + Acetyl-CoA => alpha-Isopropylmalate. alpha-Isopropylmalate + CoA <=> Acetyl-CoA + 3-Methyl-2-oxobutanoic acid + H2O (R01213, EC 2.3.3.13). Catalysed by 2-isopropylmalate synthase: BOQ57_04375, BOQ57_13995.
Step 2: alpha-Isopropylmalate <=> (2R,3S)-3-Isopropylmalate. alpha-Isopropylmalate <=> 2-Isopropylmaleate + H2O (R03968, EC 4.2.1.33). Catalysed by 3-isopropylmalate/(R)-2-methylmalate dehydratase large subunit: BOQ57_04365; 3-isopropylmalate/(R)-2-methylmalate dehydratase small subunit: BOQ57_04360. Then: (2R,3S)-3-Isopropylmalate <=> 2-Isopropylmaleate + H2O (R04001, EC 4.2.1.33). Catalysed by 3-isopropylmalate/(R)-2-methylmalate dehydratase large subunit: BOQ57_04365; 3-isopropylmalate/(R)-2-methylmalate dehydratase small subunit: BOQ57_04360.
Step 3: (2R,3S)-3-Isopropylmalate => 4-Methyl-2-oxopentanoate. (2R,3S)-3-Isopropylmalate + NAD+ <=> (2S)-2-Isopropyl-3-oxosuccinate + NADH + H+ (R04426, EC 1.1.1.85). Catalysed by 3-isopropylmalate dehydrogenase: BOQ57_04370. Then: 4-Methyl-2-oxopentanoate + CO2 <=> (2S)-2-Isopropyl-3-oxosuccinate (R01652). Non-enzymatic.

[Valine/isoleucine biosynthesis, pyruvate => valine / 2-oxobutanoate => isoleucine (module M00019, partly present)]
Step 1: Pyruvate => (S)-2-Acetolactate. (S)-2-Acetolactate + CO2 <=> 2 Pyruvate (R00226, EC 2.2.1.6). Catalysed by acetolactate synthase I/II/III large subunit: BOQ57_04395, BOQ57_05450, BOQ57_21705; acetolactate synthase I/III small subunit: BOQ57_04400; acetolactate synthase II small subunit: BOQ57_21700.
Step 2: (S)-2-Acetolactate <=> 3-Hydroxy-3-methyl-2-oxobutanoic acid. Reaction R05071. No gene is listed for this step.
Step 3: 3-Hydroxy-3-methyl-2-oxobutanoic acid <=> (R)-2,3-Dihydroxy-3-methylbutanoate. Reaction R04440. No gene is listed for this step.
Step 4: (R)-2,3-Dihydroxy-3-methylbutanoate => 3-Methyl-2-oxobutanoic acid. (R)-2,3-Dihydroxy-3-methylbutanoate <=> 3-Methyl-2-oxobutanoic acid + H2O (R04441, EC 4.2.1.9). Catalysed by dihydroxy-acid dehydratase: BOQ57_21690.
Step 5: 3-Methyl-2-oxobutanoic acid => L-Valine. L-Valine + 2-Oxoglutarate <=> 3-Methyl-2-oxobutanoic acid + L-Glutamate (R01214, EC 2.6.1.42). Catalysed by branched-chain amino acid aminotransferase: BOQ57_21695.
Step 6: New starting compound: 2-Oxobutanoate => (S)-2-Aceto-2-hydroxybutanoate. Pyruvate + 2-Oxobutanoate <=> (S)-2-Aceto-2-hydroxybutanoate + CO2 (R08648, EC 2.2.1.6). Catalysed by acetolactate synthase I/II/III large subunit: BOQ57_04395, BOQ57_05450, BOQ57_21705; acetolactate synthase I/III small subunit: BOQ57_04400; acetolactate synthase II small subunit: BOQ57_21700.
Step 7: (S)-2-Aceto-2-hydroxybutanoate <=> (R)-3-Hydroxy-3-methyl-2-oxopentanoate. Reaction R05069. No gene is listed for this step.
Step 8: (R)-3-Hydroxy-3-methyl-2-oxopentanoate <=> (R)-2,3-Dihydroxy-3-methylpentanoate. Reaction R05068. No gene is listed for this step.
Step 9: (R)-2,3-Dihydroxy-3-methylpentanoate => (S)-3-Methyl-2-oxopentanoic acid. (R)-2,3-Dihydroxy-3-methylpentanoate <=> (S)-3-Methyl-2-oxopentanoic acid + H2O (R05070, EC 4.2.1.9). Catalysed by dihydroxy-acid dehydratase: BOQ57_21690.
Step 10: (S)-3-Methyl-2-oxopentanoic acid => L-Isoleucine. L-Isoleucine + 2-Oxoglutarate <=> (S)-3-Methyl-2-oxopentanoic acid + L-Glutamate (R02199, EC 2.6.1.42). Catalysed by branched-chain amino acid aminotransferase: BOQ57_21695.

[Isoleucine biosynthesis, pyruvate => 2-oxobutanoate (module M00535, partly present)]
Step 1: Pyruvate => (R)-2-Methylmalate. Reaction R07399. No gene is listed for this step.
Step 2: (R)-2-Methylmalate => 2-Methylmaleate. (R)-2-Methylmalate <=> 2-Methylmaleate + H2O (R03896, EC 4.2.1.35). Catalysed by 3-isopropylmalate/(R)-2-methylmalate dehydratase large subunit: BOQ57_04365; 3-isopropylmalate/(R)-2-methylmalate dehydratase small subunit: BOQ57_04360.
Step 3: 2-Methylmaleate => D-erythro-3-Methylmalate. 2-Methylmaleate + H2O <=> D-erythro-3-Methylmalate (R03898, EC 4.2.1.35). Catalysed by 3-isopropylmalate/(R)-2-methylmalate dehydratase large subunit: BOQ57_04365; 3-isopropylmalate/(R)-2-methylmalate dehydratase small subunit: BOQ57_04360.
Step 4: D-erythro-3-Methylmalate => 2-Oxobutanoate. 2-Oxobutanoate + CO2 + NADH + H+ <=> D-erythro-3-Methylmalate + NAD+ (R00994, EC 1.1.1.85). Catalysed by 3-isopropylmalate dehydrogenase: BOQ57_04370.

[Further reactions]
  L-Threonine => 2-Oxobutanoate. L-Threonine <=> 2-Oxobutanoate + Ammonia (R00996, EC 4.3.1.19). Catalysed by threonine dehydratase: BOQ57_21685.
  3-Methyl-2-oxobutanoic acid <=> L-Valine. L-Valine + Pyruvate <=> 3-Methyl-2-oxobutanoic acid + L-Alanine (R01215, EC 2.6.1.66). Catalysed by valine--pyruvate aminotransferase: BOQ57_22230; alanine-synthesizing transaminase: BOQ57_13455.
  L-Leucine <=> 4-Methyl-2-oxopentanoate. L-Leucine + 2-Oxoglutarate <=> 4-Methyl-2-oxopentanoate + L-Glutamate (R01090, EC 2.6.1.42). Catalysed by branched-chain amino acid aminotransferase: BOQ57_21695.

[Modules complete in this genome]
  Leucine biosynthesis, 2-oxoisovalerate => 2-oxoisocaproate (M00432)
